# Terpenoid backbone biosynthesis - Candidatus Riesia pediculicola
KEGG pathway rip00900
Organism: Candidatus Riesia pediculicola (Prokaryotes > Bacteria > Enterobacteria > Riesia)
The steps and any description are KEGG's general ones. This genome's genes are matched to them by orthology.
Only part of this genome's gene assignments is listed here.
Class: Metabolism > Metabolism of terpenoids and polyketides

Terpenoids, also known as isoprenoids, are a large class of natural products consisting of isoprene (C5) units. There are two biosynthetic pathways, the mevalonate pathway and the non-mevalonate pathway or the MEP/DOXP pathway, for the terpenoid building blocks: isopentenyl diphosphate (IPP) and dimethylallyl diphosphate (DMAPP). The action of prenyltransferases then generates higher-order building blocks: geranyl diphosphate (GPP), farsenyl diphosphate (FPP), and geranylgeranyl diphosphate (GGPP), which are the precursors of monoterpenoids (C10), sesquiterpenoids (C15), and diterpenoids (C20), respectively. Condensation of these building blocks gives rise to the precursors of sterols (C30) and carotenoids (C40). The MEP/DOXP pathway is absent in higher animals and fungi, but in green plants the MEP/DOXP and mevalonate pathways co-exist in separate cellular compartments. The MEP/DOXP pathway, operating in the plastids, is responsible for the formation of essential oil monoterpenes and linalyl acetate, some sesquiterpenes, diterpenes, and carotenoids and phytol. The mevalonate pathway, operating in the cytosol, gives rise to triterpenes, sterols, and most sesquiterpenes.

C5 isoprenoid biosynthesis, non-mevalonate pathway (module M00096, partly present)
1. D-Glyceraldehyde 3-phosphate + Pyruvate <=> 1-Deoxy-D-xylulose 5-phosphate. Pyruvate + D-Glyceraldehyde 3-phosphate <=> 1-Deoxy-D-xylulose 5-phosphate + CO2 (R05636, EC 2.2.1.7). Catalysed by 1-deoxy-D-xylulose-5-phosphate synthase: dxs (RIEPE_0173).
2. 1-Deoxy-D-xylulose 5-phosphate => 2-C-Methyl-D-erythritol 4-phosphate. 2-C-Methyl-D-erythritol 4-phosphate + NADP+ <=> 1-Deoxy-D-xylulose 5-phosphate + NADPH + H+ (R05688, EC 1.1.1.267). Catalysed by 1-deoxy-D-xylulose-5-phosphate reductoisomerase: dxr (RIEPE_0357).
3. 2-C-Methyl-D-erythritol 4-phosphate => 4-(Cytidine 5'-diphospho)-2-C-methyl-D-erythritol. 2-C-Methyl-D-erythritol 4-phosphate + CTP <=> 4-(Cytidine 5'-diphospho)-2-C-methyl-D-erythritol + Diphosphate (R05633, EC 2.7.7.60). Catalysed by 2-C-methyl-D-erythritol 4-phosphate cytidylyltransferase: ispD (RIEPE_0040).
4. 4-(Cytidine 5'-diphospho)-2-C-methyl-D-erythritol => 2-Phospho-4-(cytidine 5'-diphospho)-2-C-methyl-D-erythritol. 4-(Cytidine 5'-diphospho)-2-C-methyl-D-erythritol + ATP <=> 2-Phospho-4-(cytidine 5'-diphospho)-2-C-methyl-D-erythritol + ADP (R05634, EC 2.7.1.148). Catalysed by 4-diphosphocytidyl-2-C-methyl-D-erythritol kinase: ispE (RIEPE_0464).
5. 2-Phospho-4-(cytidine 5'-diphospho)-2-C-methyl-D-erythritol => 2-C-Methyl-D-erythritol 2,4-cyclodiphosphate. 2-Phospho-4-(cytidine 5'-diphospho)-2-C-methyl-D-erythritol <=> 2-C-Methyl-D-erythritol 2,4-cyclodiphosphate + CMP (R05637, EC 4.6.1.12). Catalysed by 2-C-methyl-D-erythritol 2,4-cyclodiphosphate synthase: ispF (RIEPE_0039).
6. 2-C-Methyl-D-erythritol 2,4-cyclodiphosphate => 1-Hydroxy-2-methyl-2-butenyl 4-diphosphate. 2-C-Methyl-D-erythritol 2,4-cyclodiphosphate + 2 Reduced ferredoxin <=> 1-Hydroxy-2-methyl-2-butenyl 4-diphosphate + H2O + 2 Oxidized ferredoxin (R08689, EC 1.17.7.1). Catalysed by (E)-4-hydroxy-3-methylbut-2-enyl-diphosphate synthase: ispG (RIEPE_0337). Alternatively: 1-Hydroxy-2-methyl-2-butenyl 4-diphosphate + H2O + Oxidized flavodoxin <=> 2-C-Methyl-D-erythritol 2,4-cyclodiphosphate + Reduced flavodoxin (R10859, EC 1.17.7.3). Catalysed by (E)-4-hydroxy-3-methylbut-2-enyl-diphosphate synthase: ispG.
7. 1-Hydroxy-2-methyl-2-butenyl 4-diphosphate => Isopentenyl diphosphate. 1-Hydroxy-2-methyl-2-butenyl 4-diphosphate + 2 Reduced ferredoxin + 2 H+ <=> Isopentenyl diphosphate + 2 Oxidized ferredoxin + H2O (R05884, EC 1.17.7.4). Catalysed by 4-hydroxy-3-methylbut-2-en-1-yl diphosphate reductase: ispH (RIEPE_0555).
8. Isopentenyl diphosphate <=> Dimethylallyl diphosphate. Reaction R01123.

C10-C20 isoprenoid biosynthesis, bacteria (module M00364, partly present)
1. Dimethylallyl diphosphate + Isopentenyl diphosphate => Geranyl diphosphate. Dimethylallyl diphosphate + Isopentenyl diphosphate <=> Diphosphate + Geranyl diphosphate (R01658, EC 2.5.1.1). Catalysed by farnesyl diphosphate synthase: RIEPE_0172.
2. Geranyl diphosphate + Isopentenyl diphosphate => trans,trans-Farnesyl diphosphate. Geranyl diphosphate + Isopentenyl diphosphate <=> Diphosphate + trans,trans-Farnesyl diphosphate (R02003, EC 2.5.1.10). Catalysed by farnesyl diphosphate synthase: RIEPE_0172.
3. trans,trans-Farnesyl diphosphate + Isopentenyl diphosphate => Geranylgeranyl diphosphate. Reaction R02061.

Further reactions
- trans-Anhydromevalonate 5-phosphate => Isopentenyl phosphate. trans-Anhydromevalonate 5-phosphate <=> Isopentenyl phosphate + CO2 (R12895, EC 4.1.1.126). Catalysed by flavin prenyltransferase: RIEPE_0508.
- 1-Hydroxy-2-methyl-2-butenyl 4-diphosphate => Dimethylallyl diphosphate. Dimethylallyl diphosphate + 2 Oxidized ferredoxin + H2O <=> 1-Hydroxy-2-methyl-2-butenyl 4-diphosphate + 2 Reduced ferredoxin + 2 H+ (R08210, EC 1.17.7.4). Catalysed by 4-hydroxy-3-methylbut-2-en-1-yl diphosphate reductase: ispH.
- trans,trans-Farnesyl diphosphate => di-trans,poly-cis-Undecaprenyl diphosphate. trans,trans-Farnesyl diphosphate + 8 Isopentenyl diphosphate <=> di-trans,poly-cis-Undecaprenyl diphosphate + 8 Diphosphate (R06447, EC 2.5.1.31). Catalysed by undecaprenyl diphosphate synthase: uppS (RIEPE_0356).
- trans,trans-Farnesyl diphosphate => all-trans-Octaprenyl diphosphate. trans,trans-Farnesyl diphosphate + 5 Isopentenyl diphosphate <=> all-trans-Octaprenyl diphosphate + 5 Diphosphate (R09248, EC 2.5.1.90). Catalysed by octaprenyl-diphosphate synthase: RIEPE_0284.
